Pathway: Streptomycin biosynthesis - Herminiimonas arsenicoxydans
KEGG pathway har00521
Organism: Herminiimonas arsenicoxydans (Prokaryotes > Bacteria > Betaproteobacteria > Herminiimonas)
Projected from a reference pathway through KEGG orthologs, so not all of it need apply to this organism.
Class: Metabolism > Biosynthesis of other secondary metabolites

## dTDP-L-Rha biosynthesis, Glc-1P => dTDP-L-Rha (module M00793, complete in this genome)
(1) D-Glucose 1-phosphate => dTDP-glucose. dTTP + D-Glucose 1-phosphate <=> Diphosphate + dTDP-glucose (R02328, EC 2.7.7.24). Catalysed by glucose-1-phosphate thymidylyltransferase: rfbA (HEAR1153).
(2) dTDP-glucose => dTDP-4-oxo-6-deoxy-D-glucose. dTDP-glucose <=> dTDP-4-oxo-6-deoxy-D-glucose + H2O (R06513, EC 4.2.1.46). Catalysed by dTDP-glucose 4,6-dehydratase: rfbB (HEAR1152).
(3) dTDP-4-oxo-6-deoxy-D-glucose <=> dTDP-4-dehydro-beta-L-rhamnose (R06514, EC 5.1.3.13). Catalysed by dTDP-4-dehydrorhamnose 3,5-epimerase: rfbC (HEAR1154).
(4) dTDP-4-dehydro-beta-L-rhamnose => dTDP-L-rhamnose. dTDP-L-rhamnose + NADP+ <=> dTDP-4-dehydro-beta-L-rhamnose + NADPH + H+ (R02777, EC 1.1.1.133). Catalysed by dTDP-4-dehydrorhamnose reductase: rfbD (HEAR1155), HEAR1146.

## Further reactions
- D-Glucose 1-phosphate <=> D-Glucose 6-phosphate (R08639, EC 5.4.2.2). Catalysed by phosphomannomutase / phosphoglucomutase: HEAR2721.
- 1D-myo-Inositol 3-phosphate => myo-Inositol. 1D-myo-Inositol 3-phosphate + H2O <=> myo-Inositol + Orthophosphate (R01187, EC 3.1.3.25). Catalysed by myo-inositol-1(or 4)-monophosphatase: suhB (HEAR2165).

## Modules complete in this genome
- dTDP-L-Rha biosynthesis, Glc-1P => dTDP-L-Rha (M00793)
